Ubiquinone biosynthesis in Cognatishimia maritima

Class: Cofactor biosynthesis. Proteins placed by automatic annotation (unreviewed entries).

Member: 4-hydroxybenzoate polyprenyltransferase (EC 2.5.1.39). Genes: ubiA (SAMN04488044_2251, A0A1M5RNH6)
  all-trans-octaprenyl diphosphate + 4-hydroxybenzoate = 4-hydroxy-3-(all-trans-octaprenyl)benzoate + diphosphate [RHEA:27782]
Member: 2-methoxy-6-polyprenyl-1,4-benzoquinol methylase (EC 2.1.1.201); demethylmenaquinone methyltransferase (EC 2.1.1.163). Genes: ubiE (SAMN04488044_2472, A0A1M5SRY6)
  a 2-methoxy-6-(all-trans-polyprenyl)benzene-1,4-diol + S-adenosyl-L-methionine = a 5-methoxy-2-methyl-3-(all-trans-polyprenyl)benzene-1,4-diol + S-adenosyl-L-homocysteine + H(+) [RHEA:28286]
  a 2-demethylmenaquinol + S-adenosyl-L-methionine = a menaquinol + S-adenosyl-L-homocysteine + H(+) [RHEA:42640]
Member: 3-demethylubiquinol 3-O-methyltransferase (EC 2.1.1.64); 2-polyprenyl-6-hydroxyphenol methylase (EC 2.1.1.222). Genes: ubiG (SAMN04488044_1748, A0A1M5P929)
  a 3-demethylubiquinol + S-adenosyl-L-methionine = a ubiquinol + S-adenosyl-L-homocysteine + H(+) [RHEA:44380]
  a 3-(all-trans-polyprenyl)benzene-1,2-diol + S-adenosyl-L-methionine = a 2-methoxy-6-(all-trans-polyprenyl)phenol + S-adenosyl-L-homocysteine + H(+) [RHEA:31411]
Other members. Genes: SAMN04488044_2471 (A0A1M5SRV1), SAMN04488044_2534 (A0A1M5SZ56), SAMN04488044_3012 (A0A1M5UZ81)
